A KEGG organism pathway
Organism: Thalassoporum mexicanum (Prokaryotes > Bacteria > Cyanobacteriota > Thalassoporum)
Projected from a reference pathway through KEGG orthologs, so not all of it need apply to this organism.

## Reaction sequence 1
1. CO2 + D-Ribulose 1,5-bisphosphate => 3-Phospho-D-glycerate. D-Ribulose 1,5-bisphosphate + CO2 + H2O <=> 2 3-Phospho-D-glycerate (R00024, EC 4.1.1.39). Catalysed by ribulose-bisphosphate carboxylase large chain: Pse7367_0918; ribulose-bisphosphate carboxylase small chain: Pse7367_0916.
2. 3-Phospho-D-glycerate => 3-Phospho-D-glyceroyl phosphate. ATP + 3-Phospho-D-glycerate <=> ADP + 3-Phospho-D-glyceroyl phosphate (R01512, EC 2.7.2.3). Catalysed by phosphoglycerate kinase: Pse7367_2802.
3. 3-Phospho-D-glyceroyl phosphate => D-Glyceraldehyde 3-phosphate. D-Glyceraldehyde 3-phosphate + Orthophosphate + NAD+ <=> 3-Phospho-D-glyceroyl phosphate + NADH + H+ (R01061, EC 1.2.1.12, 1.2.1.59). Catalysed by glyceraldehyde 3-phosphate dehydrogenase (phosphorylating): Pse7367_1416; glyceraldehyde-3-phosphate dehydrogenase (NAD(P)+) (phosphorylating): Pse7367_0081. Alternatively: D-Glyceraldehyde 3-phosphate + Orthophosphate + NADP+ <=> 3-Phospho-D-glyceroyl phosphate + NADPH + H+ (R01063, EC 1.2.1.59). Catalysed by glyceraldehyde-3-phosphate dehydrogenase (NAD(P)+) (phosphorylating): Pse7367_0081.
4. D-Glyceraldehyde 3-phosphate <=> Glycerone phosphate (R01015, EC 5.3.1.1). Catalysed by triosephosphate isomerase (TIM): Pse7367_1201.
5. D-Glyceraldehyde 3-phosphate + Glycerone phosphate => D-Fructose 1,6-bisphosphate. D-Fructose 1,6-bisphosphate <=> Glycerone phosphate + D-Glyceraldehyde 3-phosphate (R01068, EC 4.1.2.13). Catalysed by fructose-bisphosphate aldolase, class I: Pse7367_1158.
6. D-Fructose 1,6-bisphosphate => D-Fructose 6-phosphate. D-Fructose 1,6-bisphosphate + H2O <=> D-Fructose 6-phosphate + Orthophosphate (R00762, EC 3.1.3.11). Catalysed by fructose-1,6-bisphosphatase I: Pse7367_2792; fructose-1,6-bisphosphatase II / sedoheptulose-1,7-bisphosphatase: Pse7367_2881.
7. D-Fructose 6-phosphate + D-Glyceraldehyde 3-phosphate <=> D-Erythrose 4-phosphate + D-Xylulose 5-phosphate (R01067, EC 2.2.1.1). Catalysed by transketolase: Pse7367_0242.
8. D-Erythrose 4-phosphate + Glycerone phosphate => Sedoheptulose 1,7-bisphosphate. Sedoheptulose 1,7-bisphosphate <=> Glycerone phosphate + D-Erythrose 4-phosphate (R01829, EC 4.1.2.13). Catalysed by fructose-bisphosphate aldolase, class I: Pse7367_1158.
9. From the product of step 7: D-Erythrose 4-phosphate + D-Fructose 6-phosphate => Sedoheptulose 7-phosphate + D-Glyceraldehyde 3-phosphate. Sedoheptulose 7-phosphate + D-Glyceraldehyde 3-phosphate <=> D-Erythrose 4-phosphate + D-Fructose 6-phosphate (R08575, EC 2.2.1.2). Catalysed by transaldolase: Pse7367_3560.
10. From the product of step 8: Sedoheptulose 1,7-bisphosphate => Sedoheptulose 7-phosphate. Sedoheptulose 1,7-bisphosphate + H2O <=> Sedoheptulose 7-phosphate + Orthophosphate (R01845, EC 3.1.3.11, 3.1.3.37). Catalysed by fructose-1,6-bisphosphatase II / sedoheptulose-1,7-bisphosphatase: Pse7367_2881.
11. Sedoheptulose 7-phosphate + D-Glyceraldehyde 3-phosphate <=> D-Ribose 5-phosphate + D-Xylulose 5-phosphate (R01641, EC 2.2.1.1). Catalysed by transketolase: Pse7367_0242.
12. D-Ribose 5-phosphate <=> D-Ribulose 5-phosphate (R01056, EC 5.3.1.6). Catalysed by ribose 5-phosphate isomerase A: Pse7367_1184.
13. From the product of step 11: D-Xylulose 5-phosphate => D-Ribulose 5-phosphate. D-Ribulose 5-phosphate <=> D-Xylulose 5-phosphate (R01529, EC 5.1.3.1). Catalysed by ribulose-phosphate 3-epimerase: Pse7367_1128.
14. D-Ribulose 5-phosphate => D-Ribulose 1,5-bisphosphate. ATP + D-Ribulose 5-phosphate <=> ADP + D-Ribulose 1,5-bisphosphate (R01523, EC 2.7.1.19). Catalysed by phosphoribulokinase: Pse7367_0109.

## Reaction sequence 2
1. Phosphoenolpyruvate + CO2 => Oxaloacetate. Orthophosphate + Oxaloacetate <=> H2O + Phosphoenolpyruvate + CO2 (R00345, EC 4.1.1.31). Catalysed by phosphoenolpyruvate carboxylase: Pse7367_2737.
2. Oxaloacetate => (S)-Malate. (S)-Malate + NAD+ <=> Oxaloacetate + NADH + H+ (R00342, EC 1.1.1.37). Catalysed by malate dehydrogenase: Pse7367_0256.

## Further reactions
- Oxaloacetate => Phosphoenolpyruvate. ATP + Oxaloacetate <=> ADP + Phosphoenolpyruvate + CO2 (R00341, EC 4.1.1.49). Catalysed by phosphoenolpyruvate carboxykinase (ATP): Pse7367_1879.

## Compounds on the reference map, across all species
H2O; CO2; Pyruvate; Oxaloacetate; L-Alanine; L-Aspartate; Phosphoenolpyruvate; D-Fructose 6-phosphate; Glycerone phosphate; D-Ribose 5-phosphate; D-Glyceraldehyde 3-phosphate; (S)-Malate; 3-Phospho-D-glycerate; D-Ribulose 5-phosphate; D-Xylulose 5-phosphate; 3-Phospho-D-glyceroyl phosphate; D-Erythrose 4-phosphate; D-Fructose 1,6-bisphosphate; Sedoheptulose 1,7-bisphosphate; D-Ribulose 1,5-bisphosphate; Sedoheptulose 7-phosphate

Name of this pathway: Carbon fixation in photosynthetic organisms - Thalassoporum mexicanum
KEGG pathway pseu00710
Class: Metabolism > Energy metabolism

## Modules complete in this genome
- CAM (Crassulacean acid metabolism), dark (M00168)
- Reductive pentose phosphate cycle (Calvin cycle) (M00165)

## Related pathways
- Glycolysis / Gluconeogenesis; Phenylalanine, tyrosine and tryptophan biosynthesis; Glyoxylate and dicarboxylate metabolism; Other carbon fixation pathways
